Organism: Carica papaya
Source: MapMan bin assignment (PLAZA 5.0)

Genes assigned to this bin (2):
- Cpa.g.sc20.103
- Cpa.g.sc46.177

MapMan bin: Protein biosynthesis > organelle machinery > translation initiation > initiation factor (IF-3)
Identifier: 17.7.3.4
Parent bin: Protein biosynthesis > organelle machinery > translation initiation
